Myo-inositol degradation into D-glucuronate in Drosophila simulans

Class: Polyol metabolism. Proteins placed by automatic annotation (unreviewed entries).

Sub-pathway: D-glucuronate from myo-inositol
Step 1 of 1: inositol oxygenase (EC 1.13.99.1). Genes: Dsim\GD14365 (Dsim_GD14365, B4QR69)
  myo-inositol + O2 = D-glucuronate + H2O + H(+) [RHEA:23696]
